Phosphatidylglycerol biosynthesis in Ascosphaera apis ARSEF 7405

Class: Phospholipid metabolism. Proteins placed by automatic annotation (unreviewed entries).

Sub-pathway: phosphatidylglycerol from CDP-diacylglycerol
Step 1 of 2: CDP-diacylglycerol--glycerol-3-phosphate 1-phosphatidyltransferase (EC 2.7.8.5). Genes: AAP_04841 (A0A162I549)
  a CDP-1,2-diacyl-sn-glycerol + sn-glycerol 3-phosphate = a 1,2-diacyl-sn-glycero-3-phospho-(1'-sn-glycero-3'-phosphate) + CMP + H(+) [RHEA:12593]
